# External stimuli response > light > UV-B light

Organism: Davidia involucrata
Source: MapMan bin assignment (PLAZA 5.0)

External stimuli response > light > UV-B light > photoreceptor (UVR8) (1):
- Dinv30350

External stimuli response > light > UV-B light > transcriptional regulator (HY5) (3):
Dinv15964, Dinv18232, Dinv30163

External stimuli response > light > UV-B light > regulatory protein (RUP) (1):
- Dinv28449

Identifier: 26.1.3
Parent bin: External stimuli response > light
Child terms with annotated genes: External stimuli response > light > UV-B light > photoreceptor (UVR8) (1); External stimuli response > light > UV-B light > transcriptional regulator (HY5) (3); External stimuli response > light > UV-B light > regulatory protein (RUP) (1)
